GDP-L-fucose biosynthesis II (from L-fucose)

Organism: Zea mays NC350
Source: MaizeGDB_E2P2_NC350 E2P2 pathway table (computationally predicted pathway/genome database)

Identifier: PWY-6
Synonyms: GDP-L-fucose biosynthesis (salvage pathway)
Pathway class: GDP-sugar Biosynthesis
Evidence in the reference record: author statement, experimental
References: PMID 5704313

Summary (from the reference record of this pathway):
General Information: L-Fucose is an important monosaccharide found in a diverse array of organisms. It is a carbohydrate component of bacterial lipopolysaccharides, mammalian and plant glycoproteins (such as the human antigenic glycoproteins or glycolipids of erythrocyte membranes) and various plant cell wall polysaccharides. It is found in xyloglucans and rhamnogalacturonans I and II. Fucosylation is performed by fucosyltransferases which require the activated form GDP-L-fucose (GDP-Fuc) as the donor substrate. The formation of UDP-Fuc occurs via two routes: a) a salvage pathway leading to the formation of UDP-Fuc from free L-fucose (this pathway), and b) a de novo synthesis route from GDP-D-mannose (GDP-L-fucose biosynthesis I (from GDP-D-mannose)). In plants, biosynthesis of GDP-L-fucose is thought to occur mainly through de novo synthesis. The primary role of the sugar salvage pathways is presumed to be in the recycling of sugars derived from the turnover of macromolecules such as polysaccharides, galactolipids and proteoglycans, which have sugar components. Although the presence of GDP-L-fucose pyrophosphorylase activity in sycamore cell cultures and corn roots has been suggested [PMID 5704313, 646802] no enzyme of this pathway have yet been described in plants.

Reaction steps:
1. L-fucopyranose + ATP => β-L-fucose 1-phosphate + ADP + H+ (EC 2.7.1.52; FUCOKINASE-RXN)
   enzyme: fucokinase, encoded by Zm00036ab001170
2. H+ + β-L-fucose 1-phosphate + GTP => GDP-β-L-fucose + diphosphate (EC 2.7.7.30; 2.7.7.30-RXN)
   enzyme: fucose-1-phosphate guanylyltransferase, encoded by Zm00036ab001170

Genes (1): Zm00036ab001170
